Organism: Pseudaestuariivita atlantica. Proteins placed by automatic annotation (unreviewed entries).

Member: cytochrome-c oxidase (EC 7.1.1.9). Genes: ATO11_14615 (A0A0L1JN00), ATO11_00955 (A0A0L1JU04)
  4 Fe(II)-[cytochrome c] + O2 + 8 H(+)(in) = 4 Fe(III)-[cytochrome c] + 2 H2O + 4 H(+)(out) [RHEA:11436]
Other members. Genes: ATO11_00940 (A0A0L1JV08)

Pathway: oxidative phosphorylation (energy metabolism) in Pseudaestuariivita atlantica.
